Isoprenoid biosynthesis in Flavihumibacter rivuli IMCC34838

Genome GCF_018595685.2 (Bacteroidota); 10 of 18 orthologous groups present.

- GlpA, Glycerol-3-phosphate dehydrogenase (COG0578; EC 1.1.5.3): KJS94_RS10175 (WP_214447340.1, 518 aa)
  a quinone + sn-glycerol 3-phosphate = dihydroxyacetone phosphate + a quinol
- GpsA, Glycerol-3-phosphate dehydrogenase (COG0240; EC 1.1.1.94): KJS94_RS16780 (WP_214449291.1, 345 aa)
  (1) sn-glycerol 3-phosphate + NAD(+) = dihydroxyacetone phosphate + NADH + H(+). (2) sn-glycerol 3-phosphate + NADP(+) = dihydroxyacetone phosphate + NADPH + H(+)
- Idi, Isopentenyldiphosphate isomerase (COG1443; EC 5.3.3.2): KJS94_RS16650 (WP_214448306.1, 182 aa)
  isopentenyl diphosphate = dimethylallyl diphosphate
- Dxr, 1-deoxy-D-xylulose 5-phosphate reductoisomerase (COG0743; EC 1.1.1.267): KJS94_RS01890 (WP_239804252.1, 384 aa)
  2-C-methyl-D-erythritol 4-phosphate + NADP(+) = 1-deoxy-D-xylulose 5-phosphate + NADPH + H(+)
- IspA, Geranylgeranyl pyrophosphate synthase (COG0142; EC 2.5.1.10): KJS94_RS00420 (WP_214446789.1, 320 aa), KJS94_RS05795 (WP_214446367.1, 321 aa)
  isopentenyl diphosphate + (2E)-geranyl diphosphate = (2E,6E)-farnesyl diphosphate + diphosphate
- IspD, 2-C-methyl-D-erythritol 4-phosphate cytidylyltransferase (COG1211; EC 2.7.7.60): KJS94_RS07900 (WP_214447757.1, 226 aa)
  2-C-methyl-D-erythritol 4-phosphate + CTP + H(+) = 4-CDP-2-C-methyl-D-erythritol + diphosphate
- IspE, 4-diphosphocytidyl-2-C-methyl-D-erythritol 2-phosphate synthase (COG1947; EC 2.7.1.148): KJS94_RS04170 (WP_214446062.1, 271 aa)
  4-CDP-2-C-methyl-D-erythritol + ATP = 4-CDP-2-C-methyl-D-erythritol 2-phosphate + ADP + H(+)
- IspF, 2-C-methyl-D-erythritol 2,4-cyclodiphosphate synthase (COG0245; EC 4.6.1.12): KJS94_RS09860 (WP_214447395.1, 161 aa)
  4-CDP-2-C-methyl-D-erythritol 2-phosphate = 2-C-methyl-D-erythritol 2,4-cyclic diphosphate + CMP
- IspG, 4-hydroxy-3-methylbut-2-enyl diphosphate synthase IspG/GcpE (COG0821; EC 1.17.7.1;EC 1.17.7.3): KJS94_RS16200 (WP_214448393.1, 676 aa)
  (2E)-4-hydroxy-3-methylbut-2-enyl diphosphate + 2 oxidized [2Fe-2S]-[ferredoxin] + H2O = 2-C-methyl-D-erythritol 2,4-cyclic diphosphate + 2 reduced [2Fe-2S]-[ferredoxin] + H(+); (2E)-4-hydroxy-3-methylbut-2-enyl diphosphate + oxidized [flavodoxin] + H2O + 2 H(+) = 2-C-methyl-D-erythritol 2,4-cyclic diphosphate + reduced [flavodoxin]
- IspH, 4-Hydroxy-3-methylbut-2-enyl diphosphate reductase IspH (COG0761; EC 1.17.7.4): KJS94_RS00495 (WP_214446804.1, 398 aa)
  (1) isopentenyl diphosphate + 2 oxidized [2Fe-2S]-[ferredoxin] + H2O = (2E)-4-hydroxy-3-methylbut-2-enyl diphosphate + 2 reduced [2Fe-2S]-[ferredoxin] + 2 H(+). (2) dimethylallyl diphosphate + 2 oxidized [2Fe-2S]-[ferredoxin] + H2O = (2E)-4-hydroxy-3-methylbut-2-enyl diphosphate + 2 reduced [2Fe-2S]-[ferredoxin] + 2 H(+)
Not found in this genome: DAK1 (COG2376), GldA (COG0371), PksG (COG3425), HMG1 (COG1257), ERG12 (COG1577), ERG8 (COG3890), MVD1 (COG3407), LldD (COG1304)
